Pathway: Biosynthesis of unsaturated fatty acids - Chitinophaga horti
KEGG pathway chor01040
Organism: Chitinophaga horti (Prokaryotes > Bacteria > Bacteroidota > Chitinophaga)
Derived from the reference map by orthology, which does not show that the pathway is active here.
Only part of this genome's gene assignments is listed here.
Class: Metabolism > Lipid metabolism

Reactions:
  Stearoyl-CoA => Oleoyl-CoA. Stearoyl-CoA + 2 Ferrocytochrome b5 + Oxygen + 2 H+ <=> Oleoyl-CoA + 2 Ferricytochrome b5 + 2 H2O (R02222, EC 1.14.19.1). Catalysed by stearoyl-CoA desaturase (Delta-9 desaturase): MKQ68_08390, MKQ68_25155.
  Palmitoyl-CoA => Palmitoleoyl-CoA. Palmitoyl-CoA + 2 Ferrocytochrome b5 + Oxygen + 2 H+ <=> Palmitoleoyl-CoA + 2 Ferricytochrome b5 + 2 H2O (R12173, EC 1.14.19.1). Catalysed by stearoyl-CoA desaturase (Delta-9 desaturase): MKQ68_08390, MKQ68_25155.
